mRNA decay by 5' to 3' exoribonuclease

Organism: Xenopus tropicalis
Source: Reactome R-XTR-430039; GO: nuclear-transcribed mRNA catabolic process, deadenylation-dependent decay (GO:0000288)

Inferred computationally, by protein orthology, from the curated human pathway; names of forms and residue numbers follow that pathway's proteins.

PMID: 11283721, 19239894, 20584987, 17245413, 14749774, 15475613, 16141059

Part of: Deadenylation-dependent mRNA decay

Steps in order:

(1) Lsm1-7 Complex binds deadenylated mRNA
Inputs: mature mRNA (eukaryotic, capped and deadenylated) + Lsm1-7 Complex
Outputs: Deadenylated mRNA:Lsm1-7 Complex
Compartment: cytosol
Where:
  Lsm1-7 Complex = complex of Ghost homologue of PATL1, Ghost homologue of LSM1, LSM2, LSM6, Ghost homologue of LSM7, Ghost homologue of LSM5, LSM4, LSM3
  Deadenylated mRNA:Lsm1-7 Complex = complex of mature mRNA (eukaryotic, capped and deadenylated), Lsm1-7 Complex
PMID: 11283721, 15711010, 19239894, 17245413, 19279404, 15231747, 16051491, 14749774, 15475613, 16141059
Follows, from another pathway: PARN deadenylates mRNA (in Deadenylation of mRNA); CCR4-NOT complex deadenylates mRNA (in Deadenylation of mRNA)
Leads to: step 2

(2) DCP1-DCP2 complex decaps mRNA
Inputs: Deadenylated mRNA:Lsm1-7 Complex + H2O
Outputs: 7-MeGDP + Decapped mRNA:LSM1-7 Complex
Compartment: cytosol
Enzyme or catalyst: DCP1-DCP2 Decapping Complex, RNA exonuclease activity, producing 5'-phosphomonoesters (active unit: DCP2) (EC 3.1.13)
Where:
  7-MeGDP = 7-methylguanosine
  Decapped mRNA:LSM1-7 Complex = complex of decapped mRNA with 5' monophosphate, Lsm1-7 Complex
  DCP1-DCP2 Decapping Complex = complex of DCP1A, DCP1B, EDC3, EDC4, DCP2, DDX6
PMID: 12486012, 12923261, 18039849, 15475613, 16141059, 11283721, 15085179, 19239894, 17245413, 12218187, 16246173, 19061636, 14749774, 12417715

Members (10): dcp1a, dcp1b, dcp2, ddx6, edc3, edc4, lsm2, lsm3, lsm4, lsm6